Pathway: Mismatch repair - Azospirillum ramasamyi
KEGG pathway azm03430
Organism: Azospirillum ramasamyi (Prokaryotes > Bacteria > Alphaproteobacteria > Azospirillum)
The steps and any description are KEGG's general ones. This genome's genes are matched to them by orthology.
Class: Genetic Information Processing > Replication and repair

DNA mismatch repair (MMR) is a highly conserved biological pathway that plays a key role in maintaining genomic stability. MMR corrects DNA mismatches generated during DNA replication, thereby preventing mutations from becoming permanent in dividing cells. MMR also suppresses homologous recombination and was recently shown to play a role in DNA damage signaling. Defects in MMR are associated with genome-wide instability, predisposition to certain types of cancer including HNPCC, resistance to certain chemotherapeutic agents, and abnormalities in meiosis and sterility in mammalian systems. The Escherichia coli MMR pathway has been extensively studied and is well characterized. In E. coli, the mismatch-activated MutS-MutL-ATP complex licenses MutH to incise the nearest unmethylated GATC sequence. UvrD and an exonuclease generate a gap. This gap is filled by pol III and DNA ligase. The GATC sites are then methylated by Dam. Several human MMR proteins have been identified based on their homology to E. coli MMR proteins. These include human homologs of MutS and MutL. Although E. coli MutS and MutL proteins are homodimers, human MutS and MutL homologs are heterodimers. The role of hemimethylated dGATC sites as a signal for strand discrimination is not conserved from E. coli to human. Human MMR is presumed to be nick-directed in vivo, and is thought to discriminate daughter and template strands using a strand-specific nick.

## Genes
  DM194_06020: DNA mismatch repair protein MutS [K03555]
  DM194_07435: DNA mismatch repair endonuclease MutL [K03572]
  DM194_27940: hypothetical protein [K03657; EC 5.6.2.4]
  DM194_07400: DNA helicase II [K03657; EC 5.6.2.4]
  DM194_07480: exodeoxyribonuclease VII large subunit [K03601; EC 3.1.11.6]
  DM194_19200: exodeoxyribonuclease VII small subunit [K03602; EC 3.1.11.6]
  recJ (DM194_02905): single-stranded-DNA-specific exonuclease RecJ [K07462; EC 3.1.-.-]
  DM194_04555: single-stranded DNA-binding protein [K03111]
  DM194_24655: DNA polymerase III subunit alpha [K02337; EC 2.7.7.7]
  DM194_12345: DNA polymerase III subunit beta [K02338; EC 2.7.7.7]
  DM194_09860: DNA polymerase III subunit gamma/tau [K02343; EC 2.7.7.7]
  DM194_00025: DNA polymerase III subunit delta [K02340; EC 2.7.7.7]
  DM194_06670: DNA polymerase III subunit delta' [K02341; EC 2.7.7.7]
  DM194_21130: DNA polymerase III subunit epsilon [K02342; EC 2.7.7.7]
  DM194_10900: DNA polymerase III [K02342; EC 2.7.7.7]
  DM194_08555: exonuclease [K02342; EC 2.7.7.7]
  DM194_11705: DNA polymerase III subunit epsilon [K02342; EC 2.7.7.7]
  DM194_09435: exonuclease [K02342; EC 2.7.7.7]
  DM194_07320: DNA polymerase III subunit chi [K02339; EC 2.7.7.7]
  DM194_07755: DNA ligase (NAD(+)) LigA [K01972; EC 6.5.1.2]
